Pentose phosphate pathway in Salinibacter ruber M8

Genome GCF_000090405.2 (Other_Bacteria); 6 of 8 orthologous groups present.

- Zwf, Glucose-6-phosphate dehydrogenase (COG0364; EC 1.1.1.49): SRM_RS01155 (WP_013060581.1, 504 aa)
  D-glucose 6-phosphate + NADP(+) = 6-phospho-D-glucono-1,5-lactone + NADPH + H(+)
- Pgl, 6-phosphogluconolactonase (COG0363; EC 3.1.1.31): SRM_RS05565 (WP_043553091.1, 249 aa), SRM_RS14090 (WP_051010872.1, 655 aa)
  6-phospho-D-glucono-1,5-lactone + H2O = 6-phospho-D-gluconate + H(+)
- Rpe, Ribulose-5-phosphate 3-epimerase (COG0036; EC 5.1.3.1): SRM_RS00765 (WP_051010737.1, 224 aa)
  D-ribulose 5-phosphate = D-xylulose 5-phosphate
- RpiA, Ribose 5-phosphate isomerase A (COG0120; EC 5.3.1.6): SRM_RS03465 (WP_013061035.1, 231 aa)
  aldehydo-D-ribose 5-phosphate = D-ribulose 5-phosphate
- TktA, Transketolase (COG0021; EC 2.2.1.1): SRM_RS02280 (WP_013060838.1, 676 aa)
  D-sedoheptulose 7-phosphate + D-glyceraldehyde 3-phosphate = aldehydo-D-ribose 5-phosphate + D-xylulose 5-phosphate
- TalB, Transaldolase (COG0176; EC 2.2.1.2): SRM_RS01165 (WP_013060583.1, 920 aa), SRM_RS02285 (WP_013060839.1, 226 aa), SRM_RS11095 (WP_043552447.1, 224 aa)
  D-sedoheptulose 7-phosphate + D-glyceraldehyde 3-phosphate = D-erythrose 4-phosphate + beta-D-fructose 6-phosphate
Not found in this genome: Gnd (COG0362), RpiB (COG0698)
